Organism: Frankia canadensis. Proteins placed by automatic annotation (unreviewed entries).

Sub-pathway: glycine from L-serine
Step 1 of 1: glycine hydroxymethyltransferase (EC 2.1.2.1). Genes: glyA (FRACA_260041, A0A2I2KSD7), glyA (FRACA_300054, A0A2I2KU13)
  (6R)-5,10-methylene-5,6,7,8-tetrahydrofolate + glycine + H2O = (6S)-5,6,7,8-tetrahydrofolate + L-serine [RHEA:15481]

Pathway: glycine biosynthesis (amino-acid biosynthesis) in Frankia canadensis.
